Organism: Phyllostachys edulis
Source: MapMan bin assignment (PLAZA 5.0)

Genes assigned to this bin (11):
PH02Gene31120 PH02Gene16861 PH02Gene50310 PH02Gene47404 PH02Gene33891 PH02Gene22065 PH02Gene39183 PH02Gene19248 PH02Gene19249 PH02Gene13959 PH02Gene06190

MapMan bin: Photosynthesis > carbon dioxide-bicarbonate interconversion > alpha-type carbonic anhydrase
Identifier: 1.5.1
Parent bin: Photosynthesis > carbon dioxide-bicarbonate interconversion
